DTDP-L-rhamnose biosynthesis in Streptomyces nitrosporeus

Class: Carbohydrate biosynthesis. Proteins placed by automatic annotation (unreviewed entries).

Member: dTDP-4-dehydrorhamnose 3,5-epimerase (EC 5.1.3.13). Genes: rfbC (CP967_19930, A0A5J6FBT2)
  dTDP-4-dehydro-6-deoxy-alpha-D-glucose = dTDP-4-dehydro-beta-L-rhamnose [RHEA:16969]
